Pathway: Biosynthesis of various plant secondary metabolites - Citrobacter farmeri
KEGG pathway cfar00999
Organism: Citrobacter farmeri (Prokaryotes > Bacteria > Enterobacteria > Citrobacter)
Derived from the reference map by orthology, which does not show that the pathway is active here.
Class: Metabolism > Biosynthesis of other secondary metabolites

## Reactions
L-Methionine => S-Adenosyl-L-methionine. Orthophosphate + Diphosphate + S-Adenosyl-L-methionine <=> ATP + L-Methionine + H2O (R00177, EC 2.5.1.6). Catalysed by S-adenosylmethionine synthetase: metK (CI104_04240).
cis-beta-D-Glucosyl-2-hydroxycinnamate => cis-2-Hydroxycinnamate. cis-beta-D-Glucosyl-2-hydroxycinnamate + H2O <=> cis-2-Hydroxycinnamate + D-Glucose (R04998, EC 3.2.1.21). Catalysed by beta-glucosidase: CI104_16760.
3-Dehydroshikimate => 3,5-Dehydroshikimate. 3-Dehydroshikimate + NADP+ <=> 3,5-Dehydroshikimate + NADPH + H+ (R12885, EC 1.1.1.25). Catalysed by shikimate dehydrogenase: CI104_02240, CI104_23570.
